# Phenylalanine metabolism - Effusibacillus dendaii
KEGG pathway eff00360
Organism: Effusibacillus dendaii (Prokaryotes > Bacteria > Bacilli > Effusibacillus)
Derived from the reference map by orthology, which does not show that the pathway is active here.
Class: Metabolism > Amino acid metabolism

## Reactions
  2-Hydroxy-2,4-pentadienoate => 4-Hydroxy-2-oxopentanoate. 2-Hydroxy-2,4-pentadienoate + H2O <=> 4-Hydroxy-2-oxopentanoate (R02601, EC 4.2.1.80). Catalysed by 2-keto-4-pentenoate hydratase: skT53_33750.
  4-Hydroxy-2-oxopentanoate => Acetaldehyde. Acetaldehyde + Pyruvate <=> 4-Hydroxy-2-oxopentanoate (R00750, EC 4.1.3.39). Catalysed by 4-hydroxy 2-oxovalerate aldolase: skT53_33770.
  2-(1,2-Epoxy-1,2-dihydrophenyl)acetyl-CoA <=> 2-Oxepin-2(3H)-ylideneacetyl-CoA (R09837, EC 5.3.3.18). Catalysed by 2-(1,2-epoxy-1,2-dihydrophenyl)acetyl-CoA isomerase: skT53_16400, skT53_29610.
  3-Oxo-5,6-dehydrosuberyl-CoA => 5-Carboxy-2-pentenoyl-CoA. 3-Oxo-5,6-dehydrosuberyl-CoA + CoA <=> 5-Carboxy-2-pentenoyl-CoA + Acetyl-CoA (R09839, EC 2.3.1.223). Catalysed by 2-(1,2-epoxy-1,2-dihydrophenyl)acetyl-CoA isomerase: skT53_16400, skT53_29610.
  (3S)-3-Hydroxyadipyl-CoA => 3-Oxoadipyl-CoA. (3S)-3-Hydroxyadipyl-CoA + NAD+ <=> 3-Oxoadipyl-CoA + NADH + H+ (R06941, EC 1.1.1.157). Catalysed by 3-hydroxybutyryl-CoA dehydrogenase: skT53_18060, skT53_18270, skT53_18310, hbd (skT53_26220).
  Phenylpyruvate <=> L-Phenylalanine. L-Phenylalanine + 2-Oxoglutarate <=> Phenylpyruvate + L-Glutamate (R00694, EC 2.6.1.1, 2.6.1.9). Catalysed by aspartate aminotransferase: skT53_26140; histidinol-phosphate aminotransferase: hisC (skT53_34570).
  2-Phenylacetamide => Phenylacetic acid. 2-Phenylacetamide + H2O <=> Phenylacetic acid + Ammonia (R02540, EC 3.5.1.4). Catalysed by amidase: amiE_1 (skT53_09500), skT53_19180, amiE_2 (skT53_31940).

## Compounds on the reference map, across all species
Pyruvate; Acetyl-CoA; Succinate; L-Phenylalanine; L-Tyrosine; Acetaldehyde; Succinyl-CoA; Fumarate; Phenylpyruvate; trans-Cinnamate; Benzoyl-CoA; Phenylacetyl-CoA; 2-Hydroxy-2,4-pentadienoate; Phenylacetaldehyde; 4-Hydroxyphenylacetate; 3-(2-Hydroxyphenyl)propanoate; trans-2-Hydroxycinnamate; alpha-Oxo-benzeneacetic acid; 3-Oxoadipyl-CoA; D-Phenylalanine; 2-Phenylacetamide; 2-Hydroxy-3-phenylpropenoate; N-Acetyl-L-phenylalanine; 4-Hydroxy-2-oxopentanoate; 3-(2,3-Dihydroxyphenyl)propanoate; Phenylacetylglutamine; 2-Hydroxy-6-oxonona-2,4-diene-1,9-dioate; Phenethylamine; 3-Hydroxyphenylacetate; Phenylacetylglycine; Phenyllactate; Phenylpropanoate; 2-Hydroxyphenylacetate; Phenylethyl alcohol; 2,6-Dihydroxyphenylacetate; Phenylacetic acid; 3-(3-Hydroxyphenyl)propanoic acid; cis-3-(Carboxy-ethyl)-3,5-cyclo-hexadiene-1,2-diol; trans-3-Hydroxycinnamate; cis-3-(3-Carboxyethenyl)-3,5-cyclohexadiene-1,2-diol; trans-2,3-Dihydroxycinnamate; 2-Hydroxy-6-ketononatrienedioate; 5-Carboxy-2-pentenoyl-CoA; (3S)-3-Hydroxyadipyl-CoA; Phenylglyoxylyl-CoA; 3-Oxo-5,6-dehydrosuberyl-CoA; 3-Oxo-5,6-dehydrosuberyl-CoA semialdehyde; 2-Oxepin-2(3H)-ylideneacetyl-CoA; 2-(1,2-Epoxy-1,2-dihydrophenyl)acetyl-CoA; Polyporic acid

## Related pathways
  Glycolysis / Gluconeogenesis; Citrate cycle (TCA cycle); Tyrosine metabolism; Benzoate degradation; Phenylalanine, tyrosine and tryptophan biosynthesis; Styrene degradation
